Organism: Mus musculus (translated from human by orthology)
Evidence: text mining, prediction, high-throughput screens or automatic expansion of pathway diagrams; not curated as such by hand

Text-mined or predicted regulation:
1. E2f4 (Transcription factor E2F4) regulates transcription of [this gene product] [HTRIdb, PAZAR, DoRothEA confidence D; PMID 17531812]
2. Transcription factors without a cited paper, each regulates transcription of [this gene product]: Bmal1, Irf3, Prox1 [ReMap, DoRothEA confidence D]; Cebpa, Ctcf, E2f1, Egr1, Esr1, Ets1, Fos, Foxa1, Gata2, Gata3, Hnf4a, Tfap2c, Tp53 [PAZAR, DoRothEA confidence D]; Mybl2 [ARACNe-GTEx, ReMap, DoRothEA confidence C]; Nfyb [ENCODE-proximal]

Target: Cdkn3
Identifier: Q810P3
Protein name: Cyclin-dependent kinase inhibitor 3